Glycine cleavage in Buttiauxella 3AFRM03

Genome GCF_003675305.1 (Gammaproteobacteria); 5 of 5 orthologous groups present.

- GcvP1, Glycine cleavage system protein P (pyridoxal-binding), N-terminal domain (COG0403; EC 1.4.4.2): D8682_RS19520 (WP_121814926.1, 957 aa)
  N(6)-[(R)-lipoyl]-L-lysyl-[glycine-cleavage complex H protein] + glycine + H(+) = N(6)-[(R)-S(8)-aminomethyldihydrolipoyl]-L-lysyl-[glycine-cleavage complex H protein] + CO2
- GcvP2, Glycine cleavage system protein P (pyridoxal-binding), C-terminal domain (COG1003; EC 1.4.4.2): D8682_RS19520 (WP_121814926.1, 957 aa)
  N(6)-[(R)-lipoyl]-L-lysyl-[glycine-cleavage complex H protein] + glycine + H(+) = N(6)-[(R)-S(8)-aminomethyldihydrolipoyl]-L-lysyl-[glycine-cleavage complex H protein] + CO2
- GcvT, Glycine cleavage system protein T (aminomethyltransferase) (COG0404; EC 2.1.2.10): D8682_RS19510 (WP_064543775.1, 365 aa)
  N(6)-[(R)-S(8)-aminomethyldihydrolipoyl]-L-lysyl-[protein] + (6S)-5,6,7,8-tetrahydrofolate = N(6)-[(R)-dihydrolipoyl]-L-lysyl-[protein] + (6R)-5,10-methylene-5,6,7,8-tetrahydrofolate + NH4(+)
- GcvH, Glycine cleavage system protein H (lipoate-binding) (COG0509): D8682_RS19515 (WP_064543631.1, 129 aa)
- Lpd, Dihydrolipoyl dehydrogenase (COG1249; EC 1.8.1.4): D8682_RS11390 (WP_162303013.1, 475 aa), D8682_RS14880 (WP_064541645.1, 466 aa), D8682_RS16020 (WP_064542251.1, 450 aa)
  N(6)-[(R)-dihydrolipoyl]-L-lysyl-[protein] + NAD(+) = N(6)-[(R)-lipoyl]-L-lysyl-[protein] + NADH + H(+)
